One subsystem of KBase model GCF_000015005.1, a genome-scale metabolic model of Mycolicibacterium smegmatis MC2 155: 11 reactions and 12 genes.
The model file names no subsystems; reactions are grouped by the subsystem or pathway that their identifiers have in BiGG, VMH, KEGG or MetaCyc, so a group may be only a fragment of its pathway.

1. ATP:D-ribulose 5-phosphotransferase, EC 2.7.1.16, 2.7.1.47
   ATP + D-Ribulose <-> ADP + H+ + D-Ribulose5-phosphate  (cytosol)
   Genes: MSMEG_1713
   KEGG R01526

2. D-xylose aldose-ketose-isomerase, EC 5.3.1.5
   Xylose <-> D-Lyxulose  (cytosol)
   Genes: MSMEG_6021
   KEGG R01432

3. ATP:D-xylulose 5-phosphotransferase, EC 2.7.1.17
   ATP + D-Lyxulose <-> ADP + H+ + D-Xylulose5-phosphate  (cytosol)
   Genes: MSMEG_3257 and MSMEG_3113
   KEGG R01639

4. L-ribulose-5-phosphate 4-epimerase, EC 5.1.3.4
   L-ribulose-5-phosphate <-> D-Xylulose5-phosphate  (cytosol)
   Genes: MSMEG_1714
   KEGG R05850

5. UTP:alpha-D-glucose-1-phosphate uridylyltransferase, EC 2.7.7.9
   UTP + Glucose-1-phosphate <-> PPi + UDP-glucose  (cytosol)
   Genes: MSMEG_5471
   KEGG R00289

6. 2,5-dioxopentanoate:NADP+ 5-oxidoreductase, EC 1.2.1.26, 1.2.1.3
   H2O + NADP + 2,5-Dioxopentanoate -> NADPH + 2-Oxoglutarate + 2 H+  (cytosol)
   Genes: MSMEG_6134
   KEGG R00264

7. ATP:L-xylulose 1-phosphotransferase, EC 2.7.1.5
   ATP + L-Lyxulose <-> ADP + H+ + L-Xylulose 1-phosphate  (cytosol)
   Genes: MSMEG_0591
   KEGG R01902

8. D-Mannonate:NAD+ 5-oxidoreductase, EC 1.1.1.57
   NAD + D-Mannonate <-> NADH + H+ + D-Fructuronate  (cytosol)
   Genes: MSMEG_2907
   KEGG R02454

9. L-Arabitol:NADP+ 1-oxidoreductase, EC 1.1.1.21
   NADP + L-Lyxitol <-> NADPH + H+ + L-Arabinose  (cytosol)
   Genes: MSMEG_2408 and MSMEG_2407
   KEGG R01759

10. L-Arabinose aldose-ketose-isomerase, EC 5.3.1.4
   L-Arabinose <-> L-Ribulose  (cytosol)
   Genes: MSMEG_1715
   KEGG R01761

11. ATP:L-ribulose 5-phosphotransferase, EC 2.7.1.16
   ATP + L-Ribulose <-> ADP + H+ + L-ribulose-5-phosphate  (cytosol)
   Genes: MSMEG_1713
   KEGG R02439

Genes: MSMEG_3257, MSMEG_3113, MSMEG_1714, MSMEG_1713, MSMEG_1715, MSMEG_6021, MSMEG_5471, MSMEG_6134, MSMEG_0591, MSMEG_2907, MSMEG_2408, MSMEG_2407

Subsystem: Pentose and glucuronate interconversions